Organism: Carica papaya
Source: MapMan bin assignment (PLAZA 5.0)

Genes assigned to this bin (2):
- Cpa.g.c38405.1
- Cpa.g.sc84.61

MapMan bin: Protein biosynthesis > ribosome biogenesis > large ribosomal subunit (LSU) > LSU processome > pre-60S ribosomal subunit nuclear assembly > regulatory GTPase (NOG1)
Identifier: 17.1.2.2.1.14
Parent bin: Protein biosynthesis > ribosome biogenesis > large ribosomal subunit (LSU) > LSU processome > pre-60S ribosomal subunit nuclear assembly
